One subsystem of ecModel_batch (Yeast-Species-GEMs, ec_Eremothecium_sinecaudum_GEM), a genome-scale metabolic model of Eremothecium sinecaudum: 4 reactions and 6 genes.

reaction | equation | compartment | EC | gene rule | PMID
phosphofructokinase (No1) | ATP + D-fructose 6-phosphate + 7.7809e-07 prot_A0A0X8HTZ2 => ADP + D-fructose 1,6-bisphosphate + H+ | cytoplasm | - | PFK1 [A0A0X8HTZ2_9SACH] | -
phosphofructokinase (s7p) (No1) | ATP + sedoheptulose 7-phosphate + 7.7809e-07 prot_A0A0X8HTZ2 => ADP + H+ + sedoheptulose 1,7-bisphosphate | cytoplasm | - | PFK1 [A0A0X8HTZ2_9SACH] | -
enolase | 2-phospho-D-glyceric acid => H2O + phosphoenolpyruvate | cytoplasm | 4.2.1.11 | ERR2 [A0A109UZC9_9SACH] or ENO1 [YGR254W] or ENO2 [YHR174W] or ERR3 [YMR323W] or ERR1 [YOR393W] | -
enolase (reversible) | H2O + phosphoenolpyruvate => 2-phospho-D-glyceric acid | cytoplasm | 4.2.1.11 | ERR2 [A0A109UZC9_9SACH] or ENO1 [YGR254W] or ENO2 [YHR174W] or ERR3 [YMR323W] or ERR1 [YOR393W] | -

Subsystem: RNA degradation